# Plant reproduction > gametogenesis

Organism: Chenopodium quinoa
Source: MapMan bin assignment (MapMan store resource 546)

Plant reproduction > gametogenesis > E3 ubiquitin protein ligase (RHF) (7):
- aur62001579-ra
- aur62020203-ra
- aur62030687-ra
- aur62036332-ra
- aur62038075-ra
- aur62038176-ra
- aur62044631-ra

Plant reproduction > gametogenesis > male gametophyt (9):
aur62001642-ra, aur62010456-ra, aur62019989-ra, aur62020135-ra, aur62029351-ra, aur62030456-ra, aur62033207-ra, aur62033209-ra, aur62034232-ra

Plant reproduction > gametogenesis > female gametophyt (9):
aur62002160-ra, aur62006079-ra, aur62008420-ra, aur62015550-ra, aur62018568-ra, aur62019415-ra, aur62020850-ra, aur62021674-ra, aur62033187-ra

Identifier: 28.2
Parent bin: Plant reproduction
Child terms with annotated genes: Plant reproduction > gametogenesis > E3 ubiquitin protein ligase (RHF) (7); Plant reproduction > gametogenesis > male gametophyt (9); Plant reproduction > gametogenesis > female gametophyt (9)
